Glutathione biosynthesis in Moschus moschiferus

Class: Sulfur metabolism. Proteins placed by automatic annotation (unreviewed entries).

Sub-pathway: glutathione from L-cysteine and L-glutamate
Step 1 of 2: glutamate--cysteine ligase (EC 6.3.2.2). Genes: GCLC (A0A8C6EBZ8)
  L-cysteine + L-glutamate + ATP = gamma-L-glutamyl-L-cysteine + ADP + phosphate + H(+) [RHEA:13285]
Step 2 of 2: glutathione synthase (EC 6.3.2.3). Genes: GSS (A0A8C6DDK5)
  gamma-L-glutamyl-L-cysteine + glycine + ATP = glutathione + ADP + phosphate + H(+) [RHEA:13557]

Not placed at a step:
Other members. Genes: GCLM (A0A8C6E783)
